Pathway: Protein export - Micromonospora tulbaghiae
KEGG pathway mtua03060
Organism: Micromonospora tulbaghiae (Prokaryotes > Bacteria > Actinomycetota > Micromonospora)
Projected from a reference pathway through KEGG orthologs, so not all of it need apply to this organism.
Class: Genetic Information Processing > Folding, sorting and degradation

[Genes]
- CSH63_29945: preprotein translocase subunit SecY [K03076]
- CSH63_29760: preprotein translocase subunit SecE [K03073]
- CSH63_02985: preprotein translocase subunit SecG [K03075]
- secD (CSH63_13280): protein translocase subunit SecD [K03072]
- secF (CSH63_13275): protein translocase subunit SecF [K03074]
- yajC (CSH63_13285): preprotein translocase subunit YajC [K03210]
- CSH63_26155: hypothetical protein [K03217]
- CSH63_31450: hypothetical protein [K03217]
- secA2 (CSH63_10700): accessory Sec system translocase SecA2 [K03070; EC 7.4.2.8]
- CSH63_19420: preprotein translocase subunit SecA [K03070; EC 7.4.2.8]
- CSH63_17325: signal recognition particle protein [K03106; EC 3.6.5.4]
- ffs (CSH63_27530): signal recognition particle sRNA small type [K01983]
- CSH63_17350: signal recognition particle-docking protein FtsY [K03110]
- CSH63_10290: Sec-independent protein translocase TatA [K03116]
- CSH63_21160: preprotein translocase subunit TatB [K03117]
- tatC (CSH63_10285): twin-arginine translocase subunit TatC [K03118]
- CSH63_00340: S26 family signal peptidase [K03100; EC 3.4.21.89]
- lepB (CSH63_17260): signal peptidase I [K03100; EC 3.4.21.89]
- lepB (CSH63_17265): signal peptidase I [K03100; EC 3.4.21.89]
- CSH63_02375: signal peptidase II [K03101; EC 3.4.23.36]
